One subsystem of EMBL GEMs Actinomadura madurae DSM 43067, a genome-scale metabolic model of Actinomadura madurae DSM 43067: 16 reactions and 8 genes.
The model file names no subsystems; reactions are grouped by the subsystem or pathway that their identifiers have in BiGG, VMH, KEGG or MetaCyc, so a group may be only a fragment of its pathway.

1. Alpha amylase, EC 3.2.1.1
   Starch → Dextrin  (extracellular space)
   Genes: WP_075021994.1

2. Aldehyde dehydrogenase  propanal  NAD
   H2O + NAD+ + Propanal → 2 H+ + NADH + Propionate (n-C3:0)  (cytosol)
   Genes: WP_075024720.1

3. Aldehyde dehydrogenase  aminoacetaldehyde  NAD
   H2O + NAD+ + Aminoacetaldehyde → Glycine + H+ + NADH  (cytosol)
   Genes: WP_075024720.1

4. Aldehyde dehydrogenase  hexanal  NAD, EC 1.2.1.3, 1.2.1.36, 1.2.1.48
   H2O + NAD+ + Hexanal → 2 H+ + Hexanoate (n-C6:0) + NADH  (cytosol)
   Genes: WP_075024720.1

5. Arabinose reductase, EC 1.1.1.2, 1.1.1.21
   L-Arabinose + H+ + NADPH ⇌ NADP+ + L Arabinitol  (cytosol)
   Genes: WP_075020638.1

6. Beta glucosidase  cellobiose, EC 3.2.1.21, 3.2.1.74
   H2O + Cellobiose → 2 D-Glucose  (extracellular space)
   Genes: WP_075020270.1

7. Beta glucosidase  methyl alpha D glucoside, EC 3.2.1.21
   H2O + Alpha Methyl D glucoside → D-Glucose + Methanol  (extracellular space)
   Genes: WP_075020270.1

8. Beta glucosidase, EC 3.2.1.21
   H2O + Beta Methylglucoside → D-Glucose + Methanol  (extracellular space)
   Genes: WP_075020270.1

9. FORAMD, EC 3.5.1.49
   H2O + Formamide → Formate + Ammonium  (cytosol)
   Genes: WP_075022516.1

10. Glucarate dehydratase, EC 4.2.1.40
   D-Glucarate → H2O + 5 Dehydro 4 deoxy D glucarate  (cytosol)
   Genes: WP_075022602.1

11. 5 dehydro 4 deoxyglucarate aldolase, EC 4.1.2.20
   5 Dehydro 4 deoxy D glucarate → Pyruvate + 2 Hydroxy 3 oxopropanoate  (cytosol)

12. 2 hydroxy 3 oxopropionate reductase  NAD, EC 1.1.1, 1.1.1.60
   (R)-Glycerate + NAD+ ⇌ H+ + NADH + 2 Hydroxy 3 oxopropanoate  (cytosol)

13. Glyoxalate carboligase, EC 4.1.1.47
   2 Glyoxylate + H+ → CO2 + 2 Hydroxy 3 oxopropanoate  (cytosol)
   Genes: WP_075023479.1

14. Inositol catabolic reactions  lumped
   ATP + 2-Inosose → ADP + Dihydroxyacetone phosphate + 2 H+ + Malonate semialdehyde  (cytosol)

15. B phosphoglucomutase, EC 5.4.2.6
   Beta D glucose 6 phosphate ⇌ Beta D Glucose 1 phosphate  (cytosol)

16. Salicin 6 phosphate glucohydrolase, EC 3.2.1.86
   H2O + Salicin 6-phosphate → D-Glucose 6-phosphate + 2 Hydroxymethyl phenol  (cytosol)
   Genes: WP_075023351.1

Genes: WP_075021994.1, WP_075024720.1, WP_075020638.1, WP_075020270.1, WP_075022516.1, WP_075022602.1, WP_075023479.1, WP_075023351.1

Subsystem: Carbohydrates and related molecules